1,6-anhydro-N-acetylmuramate degradation in Methylobacterium soli

Class: Amino-sugar metabolism. Proteins placed by automatic annotation (unreviewed entries).

Member: anhydro-N-acetylmuramic acid kinase (EC 2.7.1.170). Genes: anmK (F6X53_00240, A0A6L3T3T7)
  1,6-anhydro-N-acetyl-beta-muramate + ATP + H2O = N-acetyl-D-muramate 6-phosphate + ADP + H(+) [RHEA:24952]
